Pathway: Homologous recombination - Prodigiosinella aquatilis
KEGG pathway prod03440
Organism: Prodigiosinella aquatilis (Prokaryotes > Bacteria > Enterobacteria > Prodigiosinella)
Projected from a reference pathway through KEGG orthologs, so not all of it need apply to this organism.
Class: Genetic Information Processing > Replication and repair

## Genes
- pnp (PCO85_03430): polyribonucleotide nucleotidyltransferase [K00962; EC 2.7.7.8]
- ruvC (PCO85_09745): crossover junction endodeoxyribonuclease RuvC [K01159; EC 3.1.21.10]
- dnaB-PI (PCO85_05240): SPI-7-type island replicative DNA helicase [K02314; EC 5.6.2.3]
- dnaB (PCO85_18810): replicative DNA helicase [K02314; EC 5.6.2.3]
- dnaG (PCO85_03260): DNA primase [K02316; EC 2.7.7.101]
- polA (PCO85_00105): DNA polymerase I [K02335; EC 2.7.7.7]
- dnaE (PCO85_06075): DNA polymerase III subunit alpha [K02337; EC 2.7.7.7]
- dnaN (PCO85_22515): DNA polymerase III subunit beta [K02338; EC 2.7.7.7]
- PCO85_02265: DNA polymerase III subunit chi [K02339; EC 2.7.7.7]
- holA (PCO85_07090): DNA polymerase III subunit delta [K02340; EC 2.7.7.7]
- holB (PCO85_12670): DNA polymerase III subunit delta' [K02341; EC 2.7.7.7]
- dnaQ (PCO85_17065): DNA polymerase III subunit epsilon [K02342; EC 2.7.7.7]
- dnaX (PCO85_06635): DNA polymerase III subunit gamma/tau [K02343; EC 2.7.7.7]
- PCO85_03560: DNA polymerase III subunit psi [K02344; EC 2.7.7.7]
- PCO85_09835: DNA polymerase III subunit theta [K02345; EC 2.7.7.7]
- priB (PCO85_18470): primosomal replication protein N [K02686]
- PCO85_19025: single-stranded DNA-binding protein [K03111]
- PCO85_10605: DNA topoisomerase III [K03169; EC 5.6.2.1]
- PCO85_06310: SbcC/MukB-like Walker B domain-containing protein [K03546]
- sbcD (PCO85_06315): exonuclease subunit SbcD [K03547]
- ruvA (PCO85_09755): Holliday junction branch migration protein RuvA [K03550]
- ruvB (PCO85_09760): Holliday junction branch migration DNA helicase RuvB [K03551; EC 5.6.2.4]
- recA (PCO85_17515): recombinase RecA [K03553]
- recX (PCO85_17510): recombination regulator RecX [K03565]
- recD (PCO85_05875): exodeoxyribonuclease V subunit alpha [K03581; EC 3.1.11.5]
- recB (PCO85_05870): exodeoxyribonuclease V subunit beta [K03582; EC 3.1.11.5]
- recC (PCO85_05860): exodeoxyribonuclease V subunit gamma [K03583; EC 3.1.11.5]
- recO (PCO85_16705): DNA repair protein RecO [K03584]
- recF (PCO85_22510): DNA replication/repair protein RecF [K03629]
- recN (PCO85_04365): DNA repair protein RecN [K03631]
- recQ (PCO85_21385): ATP-dependent DNA helicase RecQ [K03654; EC 5.6.2.4]
- recG (PCO85_00175): ATP-dependent DNA helicase RecG [K03655; EC 5.6.2.4]
- uvrD (PCO85_21415): DNA helicase II [K03657; EC 5.6.2.4]
- priA (PCO85_21890): primosomal protein N' [K04066; EC 5.6.2.4]
- PCO85_06620: primosomal replication protein [K04067]
- recR (PCO85_06645): recombination mediator RecR [K06187]
- recJ (PCO85_03775): single-stranded-DNA-specific exonuclease RecJ [K07462; EC 3.1.-.-]
